AMP biosynthesis via salvage pathway in Parabacteroides gordonii MS-1 = DSM 23371

Class: Purine metabolism. Proteins placed by automatic annotation (unreviewed entries).

Sub-pathway: AMP from ADP
Step 1 of 1: adenylate kinase (EC 2.7.4.3). Genes: adk (HMPREF1536_03299, A0A0F5JDH5)
  AMP + ATP = 2 ADP [RHEA:12973]
